Transport, periplasmatic in Silanimonas lenta DSM 16282
Subsystem of AGORA2 Silanimonas lenta DSM 16282, a genome-scale metabolic model of Silanimonas lenta DSM 16282, version 2.01. It holds 169 reactions.

- meso-2,6-Diaminoheptanedioate [extracellular space] <-> meso-2,6-Diaminoheptanedioate [periplasm]. meso-2,6-Diaminoheptanedioate diffusion extracellular to periplasm, no gene assigned.
- meso-2,6-Diaminoheptanedioate [periplasm] + proton [periplasm] <-> meso-2,6-Diaminoheptanedioate [cytosol] + proton [cytosol]. meso-2,6-Diaminoheptanedioate transport via proton symport, reversible, periplasmatic, no gene assigned.
- 2-Demethylmenaquinone 8 [extracellular space] <-> 2-Demethylmenaquinone 8 [periplasm]. 2-Demethylmenaquinone 8 diffusion extracellular to periplasm, no gene assigned.
- 2-Demethylmenaquinone 8 [periplasm] + ATP [cytosol] + Water [cytosol] -> 2-Demethylmenaquinone 8 [cytosol] + ADP [cytosol] + proton [cytosol] + hydrogenphosphate [cytosol]. 2-Demethylmenaquinone 8 uptake via ABC transporter, periplasmatic, no gene assigned.
- 2-Hydroxyphenylacetate [extracellular space] <-> 2-Hydroxyphenylacetate [periplasm]. 2-Hydroxyphenylacetate diffusion extracellular to periplasm, no gene assigned.
- 2-Hydroxyphenylacetate [periplasm] + proton [periplasm] <-> 2-Hydroxyphenylacetate [cytosol] + proton [cytosol]. 2-Hydroxyphenylacetate transport in via proton symport reversible, periplasmatic, no gene assigned.
- L-dopa [extracellular space] <-> L-dopa [periplasm]. L-dopa diffusion extracellular to periplasm, no gene assigned.
- L-dopa [periplasm] + proton [periplasm] -> L-dopa [cytosol] + proton [cytosol]. L-Dopa transport in via proton symport, periplasmatic, no gene assigned.
- 3-methyl-2-oxopentanoate [extracellular space] <-> 3-methyl-2-oxopentanoate [periplasm]. 3-methyl-2-oxopentanoate diffusion extracellular to periplasm, no gene assigned.
- 3-methyl-2-oxopentanoate [periplasm] + proton [periplasm] <-> 3-methyl-2-oxopentanoate [cytosol] + proton [cytosol]. 3-Methyl-2-oxopentanoate transport via proton symport reversible, periplasmatic, no gene assigned.
- 4-Aminobenzoate [extracellular space] <-> 4-Aminobenzoate [periplasm]. 4-Aminobenzoate diffusion extracellular to periplasm, no gene assigned.
- 4-Aminobenzoate [periplasm] + proton [periplasm] -> 4-Aminobenzoate [cytosol] + proton [cytosol]. 4-aminobenzoic acid transport via proton symport, periplasmatic, no gene assigned.
- 5-hydroxy-L-tryptophan [extracellular space] <-> 5-hydroxy-L-tryptophan [periplasm]. 5-hydroxy-L-tryptophan diffusion extracellular to periplasm, no gene assigned.
- 5-hydroxy-L-tryptophan [periplasm] + proton [periplasm] -> 5-hydroxy-L-tryptophan [cytosol] + proton [cytosol]. L-Dopa transport in via proton symport, periplasmatic, no gene assigned.
- N-acetyl-D-glucosamine [extracellular space] <-> N-acetyl-D-glucosamine [periplasm]. N-acetyl-D-glucosamine diffusion extracellular to periplasm, no gene assigned.
- N-acetyl-D-glucosamine [periplasm] + Phosphoenolpyruvate [cytosol] -> N-acetyl-D-glucosamine 6-phosphate(2-) [cytosol] + Pyruvate [cytosol]. N-Acetyl-D-glucosamine transport via PEP:Pyr PTS, periplasmatic, no gene assigned.
- Adenosine [extracellular space] <-> Adenosine [periplasm]. Adenosine diffusion extracellular to periplasm, no gene assigned.
- Adenosine [periplasm] + proton [periplasm] <-> Adenosine [cytosol] + proton [cytosol]. Adenosine Transport Cnt3, periplasmatic, no gene assigned.
- Arbutin [extracellular space] <-> Arbutin [periplasm]. Arbutin diffusion extracellular to periplasm, no gene assigned.
- Arbutin [periplasm] + Phosphoenolpyruvate [cytosol] -> Arbutin 6-phosphate [cytosol] + Pyruvate [cytosol]. arbutin transport via PEP:Pyr PTS, periplasmatic, no gene assigned.
- (R)-3-hydroxybutyrate [extracellular space] <-> (R)-3-hydroxybutyrate [periplasm]. (R)-3-hydroxybutyrate diffusion extracellular to periplasm, no gene assigned.
- (R)-3-hydroxybutyrate [periplasm] <-> (R)-3-hydroxybutyrate [cytosol]. Transport of (R)-3-hydroxybutanoate [extraorganism-cytosol](passive), periplasmatic, no gene assigned.
- calcium(2+) [extracellular space] <-> calcium(2+) [periplasm]. calcium(2+) diffusion extracellular to periplasm (EC 3.6.3.8), no gene assigned.
- calcium(2+) [periplasm] + proton [cytosol] -> calcium(2+) [cytosol] + proton [periplasm]. Calcium transport via proton antiport, irreversible, periplasmatic, no gene assigned.
- cellobiose [extracellular space] <-> cellobiose [periplasm]. cellobiose diffusion extracellular to periplasm, no gene assigned.
- ATP [cytosol] + cellobiose [periplasm] + Water [cytosol] -> ADP [cytosol] + cellobiose [cytosol] + proton [cytosol] + hydrogenphosphate [cytosol]. Cellobiose transport via ATP transporter, periplasmatic, no gene assigned.
- L-cysteinylglycine [extracellular space] <-> L-cysteinylglycine [periplasm]. L-cysteinylglycine diffusion extracellular to periplasm, no gene assigned.
- L-cysteinylglycine [periplasm] + 2 proton [periplasm] -> L-cysteinylglycine [cytosol] + 2 proton [cytosol]. Cys-Gly Transport in via Proton Symport, periplasmatic, no gene assigned.
- Chloride [extracellular space] <-> Chloride [periplasm]. Chloride diffusion extracellular to periplasm, no gene assigned.
- Chloride [periplasm] <-> Chloride [cytosol]. Major Facilitator(MFS) TCDB:2.A.1.14.6, periplasmatic, no gene assigned.
- Carbon dioxide [extracellular space] <-> Carbon dioxide [periplasm]. carbon dioxide diffusion extracellular to periplasm, no gene assigned.
- Carbon dioxide [periplasm] <-> Carbon dioxide [cytosol]. CO2 Transporter via Diffusion, periplasmatic, no gene assigned.
- Co2+ [extracellular space] <-> Co2+ [periplasm]. Co2+ diffusion extracellular to periplasm, no gene assigned.
- Co2+ [cytosol] <-> Co2+ [periplasm]. cobalt transport in/out via permease (no H+), periplasmatic, no gene assigned.
- Cu2+ [extracellular space] <-> Cu2+ [periplasm]. Cu2+ diffusion extracellular to periplasm, no gene assigned.
- ATP [cytosol] + Cu2+ [periplasm] + Water [cytosol] -> ADP [cytosol] + Cu2+ [cytosol] + proton [cytosol] + hydrogenphosphate [cytosol]. Copper transport via ABC system, periplasmatic, no gene assigned.
- Cytidine [extracellular space] <-> Cytidine [periplasm]. Cytidine diffusion extracellular to periplasm, no gene assigned.
- Cytidine [periplasm] + proton [periplasm] <-> Cytidine [cytosol] + proton [cytosol]. Cytidine Transport in via Proton Symport, Reversible, periplasmatic, no gene assigned.
- 2-deoxyadenosine [extracellular space] <-> 2-deoxyadenosine [periplasm]. 2-deoxyadenosine diffusion extracellular to periplasm, no gene assigned.
- 2-deoxyadenosine [periplasm] + proton [periplasm] <-> 2-deoxyadenosine [cytosol] + proton [cytosol]. deoxyadenosine transport in via proton symport reversible, periplasmatic, no gene assigned.
- Deoxycytidine [extracellular space] <-> Deoxycytidine [periplasm]. Deoxycytidine diffusion extracellular to periplasm, no gene assigned.
- Deoxycytidine [periplasm] + proton [periplasm] <-> Deoxycytidine [cytosol] + proton [cytosol]. deoxycytidine transport in via proton symport reversible, periplasmatic, no gene assigned.
- Deoxyguanosine [extracellular space] <-> Deoxyguanosine [periplasm]. Deoxyguanosine diffusion extracellular to periplasm, no gene assigned.
- Deoxyguanosine [periplasm] + proton [periplasm] -> Deoxyguanosine [cytosol] + proton [cytosol]. deoxyguanosine transport in via proton symport, periplasmatic, no gene assigned.
- Deoxyinosine [extracellular space] <-> Deoxyinosine [periplasm]. Deoxyinosine diffusion extracellular to periplasm, no gene assigned.
- Deoxyinosine [periplasm] + proton [periplasm] -> Deoxyinosine [cytosol] + proton [cytosol]. deoxyinosine transport in via proton symport, periplasmatic, no gene assigned.
- Dopamine [cytosol] + proton [cytosol] -> Dopamine [periplasm] + proton [periplasm]. Dopamine transport out via proton symport, periplasmatic, no gene assigned.
- Dopamine [extracellular space] <-> Dopamine [periplasm]. Dopamine diffusion extracellular to periplasm, no gene assigned.
- Deoxyuridine [extracellular space] <-> Deoxyuridine [periplasm]. Deoxyuridine diffusion extracellular to periplasm, no gene assigned.
- Deoxyuridine [periplasm] + proton [periplasm] -> Deoxyuridine [cytosol] + proton [cytosol]. deoxyuridine transport in via proton symport, periplasmatic, no gene assigned.
- Fe2+ [extracellular space] <-> Fe2+ [periplasm]. Fe2+ diffusion extracellular to periplasm, no gene assigned.
- ATP [cytosol] + Fe2+ [periplasm] + Water [cytosol] -> ADP [cytosol] + Fe2+ [cytosol] + proton [cytosol] + hydrogenphosphate [cytosol]. iron (II) transport via ABC system, periplasmatic, no gene assigned.
- Fe3+ [extracellular space] <-> Fe3+ [periplasm]. Fe3+ diffusion extracellular to periplasm, no gene assigned.
- ATP [cytosol] + Fe3+ [periplasm] + Water [cytosol] -> ADP [cytosol] + Fe3+ [cytosol] + proton [cytosol] + hydrogenphosphate [cytosol]. iron (III) transport via ABC system, periplasmatic (EC 3.6.3.30), no gene assigned.
- D-Fructose [extracellular space] <-> D-Fructose [periplasm]. D-Fructose diffusion extracellular to periplasm, no gene assigned.
- D-Fructose [periplasm] + Phosphoenolpyruvate [cytosol] -> D-Fructose 1-phosphate [cytosol] + Pyruvate [cytosol]. D-fructose transport via PEP:Pyr PTS, periplasmatic, no gene assigned.
- Fumarate [extracellular space] <-> Fumarate [periplasm]. Fumarate diffusion extracellular to periplasm, no gene assigned.
- Fumarate [periplasm] + proton [periplasm] <-> Fumarate [cytosol] + proton [cytosol]. fumarate reversible transport via symport, periplasmatic, no gene assigned.
- galactitol [extracellular space] <-> galactitol [periplasm]. galactitol diffusion extracellular to periplasm, no gene assigned.
- galactitol [periplasm] + Phosphoenolpyruvate [cytosol] -> Galactitol 1-phosphate [cytosol] + Pyruvate [cytosol]. Galactitol transport via PEP:Pyr PTS, periplasmatic, no gene assigned.
- D-Glucosamine [extracellular space] <-> D-Glucosamine [periplasm]. D-Glucosamine diffusion extracellular to periplasm, no gene assigned.
- D-Glucosamine [periplasm] + Phosphoenolpyruvate [cytosol] -> D-Glucosamine 6-phosphate [cytosol] + Pyruvate [cytosol]. D-glucosamine transport via PEP:Pyr PTS, periplasmatic, no gene assigned.
- glycolaldehyde [extracellular space] <-> glycolaldehyde [periplasm]. glycolaldehyde diffusion extracellular to periplasm, no gene assigned.
- glycolaldehyde [periplasm] <-> glycolaldehyde [cytosol]. Glycoaldehydye reversible transport, periplasmatic, no gene assigned.
- D-glucose [extracellular space] <-> D-glucose [periplasm]. D-glucose diffusion extracellular to periplasm, no gene assigned.
- ATP [cytosol] + D-glucose [periplasm] + Water [cytosol] -> ADP [cytosol] + D-glucose [cytosol] + proton [cytosol] + hydrogenphosphate [cytosol]. D-glucose transport via ABC system, periplasmatic (EC 3.6.3.17), no gene assigned.
- D-glucose [periplasm] + Phosphoenolpyruvate [cytosol] -> D-Glucose 6-phosphate [cytosol] + Pyruvate [cytosol]. D-glucose transport via PEP:Pyr PTS, periplasmatic, no gene assigned.
- L-glutamate [extracellular space] <-> L-glutamate [periplasm]. L-glutamate diffusion extracellular to periplasm, no gene assigned.
- L-glutamate [periplasm] + proton [periplasm] <-> L-glutamate [cytosol] + proton [cytosol]. L-glutamate transport via proton symport, reversible, periplasmatic, no gene assigned.
- L-glutamate [periplasm] + Sodium [periplasm] -> L-glutamate [cytosol] + Sodium [cytosol]. Major Facilitator (Mfs) Tcdb:2.A.18.6.3, periplasmatic, no gene assigned.
- Glycerol [extracellular space] <-> Glycerol [periplasm]. Glycerol diffusion extracellular to periplasm, no gene assigned.
- Glycerol [cytosol] <-> Glycerol [periplasm]. Glycerol Transport via Channel, periplasmatic, no gene assigned.
- Glycine [extracellular space] <-> Glycine [periplasm]. Glycine diffusion extracellular to periplasm, no gene assigned.
- Glycine [periplasm] + Sodium [periplasm] <-> Glycine [cytosol] + Sodium [cytosol]. glycine reversible transport via sodium symport, periplasmatic, no gene assigned.
- Guanine [extracellular space] <-> Guanine [periplasm]. Guanine diffusion extracellular to periplasm, no gene assigned.
- Guanine [periplasm] + proton [periplasm] -> Guanine [cytosol] + proton [cytosol]. guanine transport in via proton symport, periplasmatic, no gene assigned.
- Water [extracellular space] <-> Water [periplasm]. Water diffusion extracellular to periplasm, no gene assigned.
- Water [periplasm] <-> Water [cytosol]. H2O Transport via Diffusion, periplasmatic, no gene assigned.
- proton [extracellular space] <-> proton [periplasm]. proton diffusion extracellular to periplasm, no gene assigned.
- Inosine [extracellular space] <-> Inosine [periplasm]. Inosine diffusion extracellular to periplasm, no gene assigned.
- proton [periplasm] + Inosine [periplasm] <-> proton [cytosol] + Inosine [cytosol]. Inosine Transport in via Proton Symport, Reversible, periplasmatic, no gene assigned.
- potassium [extracellular space] <-> potassium [periplasm]. potassium diffusion extracellular to periplasm, no gene assigned.
- potassium [periplasm] <-> potassium [cytosol]. potassium transport via uniport reversible (facilitated diffusion), periplasmatic, no gene assigned.
- proton [periplasm] + potassium [cytosol] -> proton [cytosol] + potassium [periplasm]. potassium proton antiporter irreversible, periplasmatic, no gene assigned.
- proton [periplasm] + potassium [periplasm] + Zinc [cytosol] <-> proton [cytosol] + potassium [cytosol] + Zinc [periplasm]. ZN2t4, periplasmatic, no gene assigned.
- Zinc [extracellular space] <-> Zinc [periplasm]. Zinc diffusion extracellular to periplasm, no gene assigned.
- D-lactate [extracellular space] <-> D-lactate [periplasm]. D-lactate diffusion extracellular to periplasm, no gene assigned.
- proton [periplasm] + D-lactate [periplasm] <-> proton [cytosol] + D-lactate [cytosol]. D-Lactate Transport via Proton Symport, periplasmatic, no gene assigned.
- L-lactate [extracellular space] <-> L-lactate [periplasm]. L-lactate diffusion extracellular to periplasm, no gene assigned.
- proton [periplasm] + L-lactate [periplasm] <-> proton [cytosol] + L-lactate [cytosol]. L-Lactate Reversible Transport via Proton Symport, periplasmatic, no gene assigned.
- L-kynurenine [extracellular space] <-> L-kynurenine [periplasm]. L-kynurenine diffusion extracellular to periplasm, no gene assigned.
- L-kynurenine [periplasm] + proton [periplasm] <-> L-kynurenine [cytosol] + proton [cytosol]. L-kynurenine transport in via proton symport reversible, periplasmatic, no gene assigned.
- Maltose [extracellular space] <-> Maltose [periplasm]. Maltose diffusion extracellular to periplasm, no gene assigned.
- ATP [cytosol] + Water [cytosol] + Maltose [periplasm] -> ADP [cytosol] + proton [cytosol] + Maltose [cytosol] + hydrogenphosphate [cytosol]. maltose transport via ABC system, periplasmatic (EC 3.6.3.19), no gene assigned.
- Maltose [periplasm] + Phosphoenolpyruvate [cytosol] -> Maltose 6-phosphate [cytosol] + Pyruvate [cytosol]. maltose transport via PEP:Pyr PTS, periplasmatic, no gene assigned.
- D-Mannose [extracellular space] <-> D-Mannose [periplasm]. D-Mannose diffusion extracellular to periplasm, no gene assigned.
- ATP [cytosol] + Water [cytosol] + D-Mannose [periplasm] -> ADP [cytosol] + proton [cytosol] + D-Mannose [cytosol] + hydrogenphosphate [cytosol]. mannose transport via ABC transporter, periplasmatic, no gene assigned.
- D-Mannose [periplasm] + Phosphoenolpyruvate [cytosol] -> D-Mannose 6-phosphate [cytosol] + Pyruvate [cytosol]. D-mannose transport via PEP:Pyr PTS, periplasmatic, no gene assigned.
- L-methionine [extracellular space] <-> L-methionine [periplasm]. L-methionine diffusion extracellular to periplasm, no gene assigned.
- proton [periplasm] + L-methionine [periplasm] <-> proton [cytosol] + L-methionine [cytosol]. L-methionine reversible transport via proton symport, periplasmatic, no gene assigned.
- magnesium [extracellular space] <-> magnesium [periplasm]. magnesium diffusion extracellular to periplasm, no gene assigned.
- ATP [cytosol] + Water [cytosol] + magnesium [periplasm] -> ADP [cytosol] + proton [cytosol] + magnesium [cytosol] + hydrogenphosphate [cytosol]. magnesium transport via ABC system, periplasmatic, no gene assigned.
- magnesium [cytosol] <-> magnesium [periplasm]. magnesium transport in/out via permease (no H+), periplasmatic, no gene assigned.
- Menaquinone 8 [cytosol] <-> Menaquinone 8 [periplasm]. Menaquinone Secretion/ Uptake (Menaquinone 8), periplasmatic, no gene assigned.
- Menaquinone 8 [extracellular space] <-> Menaquinone 8 [periplasm]. Menaquinone 8 diffusion extracellular to periplasm, no gene assigned.
- Mn2+ [extracellular space] <-> Mn2+ [periplasm]. Mn2+ diffusion extracellular to periplasm, no gene assigned.
- proton [periplasm] + Mn2+ [periplasm] -> proton [cytosol] + Mn2+ [cytosol]. manganese transport in via proton symport, periplasmatic, no gene assigned.
- D-Mannitol [extracellular space] <-> D-Mannitol [periplasm]. D-Mannitol diffusion extracellular to periplasm, no gene assigned.
- D-Mannitol [periplasm] + Phosphoenolpyruvate [cytosol] -> D-Mannitol 1-phosphate [cytosol] + Pyruvate [cytosol]. mannitol transport via PEP:Pyr PTS, periplasmatic, no gene assigned.
- Sodium [extracellular space] <-> Sodium [periplasm]. Sodium diffusion extracellular to periplasm, no gene assigned.
- proton [periplasm] + Sodium [cytosol] <-> proton [cytosol] + Sodium [periplasm]. Sodium Proton Antiporter (H:Na Is 1:1), periplasmatic, no gene assigned.
- proton [cytosol] + Nicotinamide [cytosol] <-> proton [periplasm] + Nicotinamide [periplasm]. Nicotinamide transport by proton symport reversible, periplasmatic, no gene assigned.
- Nicotinamide [extracellular space] <-> Nicotinamide [periplasm]. Nicotinamide diffusion extracellular to periplasm, no gene assigned.
- Ammonium [periplasm] <-> Ammonium [cytosol]. Transport of Ammonium ion, periplasmatic, no gene assigned.
- Ammonium [extracellular space] <-> Ammonium [periplasm]. Ammonium diffusion extracellular to periplasm, no gene assigned.
- O2 [extracellular space] <-> O2 [periplasm]. O2 diffusion extracellular to periplasm, no gene assigned.
- O2 [periplasm] <-> O2 [cytosol]. O2 Transport (Diffusion), periplasmatic, no gene assigned.
- Ornithine [extracellular space] <-> Ornithine [periplasm]. Ornithine diffusion extracellular to periplasm, no gene assigned.
- proton [periplasm] + Ornithine [periplasm] <-> proton [cytosol] + Ornithine [cytosol]. orntithine reversible transport in via proton symport, periplasmatic, no gene assigned.
- oxalate(2-) [cytosol] -> oxalate(2-) [periplasm]. Oxalate secretion by diffusion, periplasmatic, no gene assigned.
- oxalate(2-) [extracellular space] <-> oxalate(2-) [periplasm]. oxalate(2-) diffusion extracellular to periplasm, no gene assigned.
- Protoheme [extracellular space] <-> Protoheme [periplasm]. Protoheme diffusion extracellular to periplasm, no gene assigned.
- ATP [cytosol] + Water [cytosol] + Protoheme [periplasm] -> ADP [cytosol] + proton [cytosol] + Protoheme [cytosol] + hydrogenphosphate [cytosol]. Heme transport via ABC system, periplasmatic, no gene assigned.
- ATP [cytosol] + Water [cytosol] + hydrogenphosphate [periplasm] -> ADP [cytosol] + proton [cytosol] + 2 hydrogenphosphate [cytosol]. phosphate transport via ABC system, periplasmatic, no gene assigned.
- 3 Sodium [periplasm] + hydrogenphosphate [periplasm] -> 3 Sodium [cytosol] + hydrogenphosphate [cytosol]. PIt7ir, periplasmatic, no gene assigned.
- hydrogenphosphate [extracellular space] <-> hydrogenphosphate [periplasm]. hydrogenphosphate diffusion extracellular to periplasm, no gene assigned.
- Propionate [extracellular space] <-> Propionate [periplasm]. propionate diffusion extracellular to periplasm, no gene assigned.
- proton [periplasm] + Propionate [periplasm] -> proton [cytosol] + Propionate [cytosol]. propionate transport in via proton symport irreversible, periplasmatic, no gene assigned.
- proton [cytosol] + Propionate [cytosol] <-> proton [periplasm] + Propionate [periplasm]. Propionate transport via proton symport reversible, periplasmatic, no gene assigned.
- Putrescine [extracellular space] <-> Putrescine [periplasm]. Putrescine diffusion extracellular to periplasm, no gene assigned.
- ATP [cytosol] + Water [cytosol] + Putrescine [periplasm] -> ADP [cytosol] + proton [cytosol] + hydrogenphosphate [cytosol] + Putrescine [cytosol]. Putrescine-ABC transport, periplasmatic (EC 3.6.3.31), no gene assigned.
- Pyridoxamine [extracellular space] <-> Pyridoxamine [periplasm]. Pyridoxamine diffusion extracellular to periplasm, no gene assigned.
- ATP [cytosol] + Water [cytosol] + Pyridoxamine [periplasm] -> ADP [cytosol] + proton [cytosol] + hydrogenphosphate [cytosol] + Pyridoxamine [cytosol]. Pyridoxamine transport via ECF transporter, periplasmatic, no gene assigned.
- Pyridoxine [extracellular space] <-> Pyridoxine [periplasm]. Pyridoxine diffusion extracellular to periplasm, no gene assigned.
- ATP [cytosol] + Water [cytosol] + Pyridoxine [periplasm] -> ADP [cytosol] + proton [cytosol] + hydrogenphosphate [cytosol] + Pyridoxine [cytosol]. Pyridoxine transport via ECF transporter, periplasmatic, no gene assigned.
- Pyridoxal [extracellular space] <-> Pyridoxal [periplasm]. Pyridoxal diffusion extracellular to periplasm, no gene assigned.
- ATP [cytosol] + Water [cytosol] + Pyridoxal [periplasm] -> ADP [cytosol] + proton [cytosol] + hydrogenphosphate [cytosol] + Pyridoxal [cytosol]. Pyridoxal transport via ECF transporter, periplasmatic, no gene assigned.
- ATP [cytosol] + Water [cytosol] + Ubiquinone-8 [periplasm] -> ADP [cytosol] + proton [cytosol] + hydrogenphosphate [cytosol] + Ubiquinone-8 [cytosol]. Ubiquinone-8 uptake via ABC transporter, periplasmatic, no gene assigned.
- Ubiquinone-8 [extracellular space] <-> Ubiquinone-8 [periplasm]. Ubiquinone-8 diffusion extracellular to periplasm, no gene assigned.
- D-ribose [extracellular space] <-> D-ribose [periplasm]. D-ribose diffusion extracellular to periplasm, no gene assigned.
- ATP [cytosol] + Water [cytosol] + D-ribose [periplasm] -> ADP [cytosol] + proton [cytosol] + hydrogenphosphate [cytosol] + D-ribose [cytosol]. D-ribose transport via ABC system, periplasmatic (EC 3.6.3.17), no gene assigned.
- Salicin [extracellular space] <-> Salicin [periplasm]. Salicin diffusion extracellular to periplasm, no gene assigned.
- Phosphoenolpyruvate [cytosol] + Salicin [periplasm] -> Pyruvate [cytosol] + Salicin 6-phosphate [cytosol]. salicin transport via PEP:Pyr PTS, periplasmatic, no gene assigned.
- D-glucitol [extracellular space] <-> D-glucitol [periplasm]. D-glucitol diffusion extracellular to periplasm, no gene assigned.
- Phosphoenolpyruvate [cytosol] + D-glucitol [periplasm] -> Pyruvate [cytosol] + D-Sorbitol 6-phosphate [cytosol]. D sorbitol transport via PEPPyr PTS, periplasmatic, no gene assigned.
- Siroheme [extracellular space] <-> Siroheme [periplasm]. Siroheme diffusion extracellular to periplasm, no gene assigned.
- ATP [cytosol] + Water [cytosol] + Siroheme [periplasm] -> ADP [cytosol] + proton [cytosol] + hydrogenphosphate [cytosol] + Siroheme [cytosol]. Siroheme transport via ABC system, periplasmatic, no gene assigned.
- sulfate [extracellular space] <-> sulfate [periplasm]. sulfate diffusion extracellular to periplasm, no gene assigned.
- proton [periplasm] + sulfate [periplasm] <-> proton [cytosol] + sulfate [cytosol]. sulfate transport in via proton symport, periplasmatic, no gene assigned.
- Spermidine [extracellular space] <-> Spermidine [periplasm]. Spermidine diffusion extracellular to periplasm, no gene assigned.
- ATP [cytosol] + Water [cytosol] + Spermidine [periplasm] -> ADP [cytosol] + proton [cytosol] + hydrogenphosphate [cytosol] + Spermidine [cytosol]. spermidine transport via ABC system, periplasmatic (EC 3.6.3.31), no gene assigned.
- proton [cytosol] + Serotonin [cytosol] -> proton [periplasm] + Serotonin [periplasm]. Dopamine transport out via proton symport, periplasmatic, no gene assigned.
- Serotonin [extracellular space] <-> Serotonin [periplasm]. serotonin(1+) diffusion extracellular to periplasm, no gene assigned.
- Succinate [extracellular space] <-> Succinate [periplasm]. Succinate diffusion extracellular to periplasm, no gene assigned.
- proton [periplasm] + Succinate [periplasm] <-> proton [cytosol] + Succinate [cytosol]. succinate transport via proton symport, periplasmatic, no gene assigned.
- Sucrose [extracellular space] <-> Sucrose [periplasm]. Sucrose diffusion extracellular to periplasm, no gene assigned.
- Phosphoenolpyruvate [cytosol] + Sucrose [periplasm] -> Pyruvate [cytosol] + Sucrose 6-phosphate [cytosol]. sucrose transport via PEP:Pyr PTS, periplasmatic, no gene assigned.
- Thymidine [extracellular space] <-> Thymidine [periplasm]. Thymidine diffusion extracellular to periplasm, no gene assigned.
- proton [periplasm] + Thymidine [periplasm] <-> proton [cytosol] + Thymidine [cytosol]. Thymidine Transport in via Proton Symport Reversible, periplasmatic, no gene assigned.
- Trehalose [extracellular space] <-> Trehalose [periplasm]. Trehalose diffusion extracellular to periplasm, no gene assigned.
- Phosphoenolpyruvate [cytosol] + Trehalose [periplasm] -> Pyruvate [cytosol] + alpha,alpha-Trehalose 6-phosphate [cytosol]. trehalose transport via PEP:Pyr PTS, periplasmatic (EC 2.7.1.69), no gene assigned.
- proton [cytosol] + Tryptamine [cytosol] -> proton [periplasm] + Tryptamine [periplasm]. Tryptamine transport out via proton symport, periplasmatic, no gene assigned.
- Tryptamine [extracellular space] <-> Tryptamine [periplasm]. Tryptamine diffusion extracellular to periplasm, no gene assigned.
- L-tyrosine [extracellular space] <-> L-tyrosine [periplasm]. L-tyrosine diffusion extracellular to periplasm, no gene assigned.
- proton [periplasm] + L-tyrosine [periplasm] <-> proton [cytosol] + L-tyrosine [cytosol]. L-tyrosine reversible transport via proton symport, periplasmatic, no gene assigned.
- uracil [extracellular space] <-> uracil [periplasm]. uracil diffusion extracellular to periplasm, no gene assigned.
- proton [periplasm] + uracil [periplasm] -> proton [cytosol] + uracil [cytosol]. uracil transport in via proton symport, periplasmatic, no gene assigned.
- Uridine [extracellular space] <-> Uridine [periplasm]. Uridine diffusion extracellular to periplasm, no gene assigned.
- proton [periplasm] + Uridine [periplasm] <-> proton [cytosol] + Uridine [cytosol]. Uridine Transport in via Proton Symport Reversible, periplasmatic, no gene assigned.